Organism: Solanum tuberosum
Source: MapMan bin assignment (Mercator4 v7, UniTato)

Genes assigned to this bin (1):
- Soltu.DM.03G007800

MapMan bin: Cell division > cell cycle organisation > sister chromatid separation > cohesin loading > SCC2-SCC4 adherin complex > adherin *(SCC2)
Identifier: 12.2.5.2.1.1
Parent bin: Cell division > cell cycle organisation > sister chromatid separation > cohesin loading > SCC2-SCC4 adherin complex
